Nucleotide excision repair - Edwardsiella sp. LADL05-105
KEGG pathway edl03420
Organism: Edwardsiella sp. LADL05-105 (Prokaryotes > Bacteria > Enterobacteria > Edwardsiella)
Derived from the reference map by orthology, which does not show that the pathway is active here.
Class: Genetic Information Processing > Replication and repair

[Genes]
* ligA (AAZ33_05900): NAD-dependent DNA ligase LigA [K01972; EC 6.5.1.2]
* polA (AAZ33_18150): DNA polymerase I [K02335; EC 2.7.7.7]
* uvrD (AAZ33_00510): DNA helicase II [K03657; EC 5.6.2.4]
* uvrA (AAZ33_16600): excinuclease ABC subunit A [K03701]
* uvrB (AAZ33_13440): excinuclease ABC subunit B [K03702]
* uvrC (AAZ33_10870): excinuclease ABC subunit C [K03703]
* mfd (AAZ33_10980): transcription-repair coupling factor [K03723; EC 5.6.2.4]
